# Starch and sucrose metabolism - Flammeovirga kamogawensis
KEGG pathway fka00500
Organism: Flammeovirga kamogawensis (Prokaryotes > Bacteria > Bacteroidota > Flammeovirga)
Genes are placed on KEGG's reference pathway by orthology. The organism may not use every step.
Class: Metabolism > Carbohydrate metabolism

Glycogen degradation, glycogen => glucose-6P (module M00855, complete in this genome)
Step 1: Starch => D-Glucose 1-phosphate. Starch + Orthophosphate <=> Amylose + D-Glucose 1-phosphate (R02111, EC 2.4.1.1). Catalysed by glycogen phosphorylase: glgP (KM029_16195); 4-alpha-glucanotransferase: KM029_02385; pullulanase: pulA (KM029_07630).
Step 2: D-Glucose 1-phosphate <=> D-Glucose 6-phosphate (R08639, EC 5.4.2.2). Catalysed by phosphoglucomutase: KM029_06135.

Trehalose biosynthesis, D-glucose-1P => trehalose (module M00565, partly present)
Step 1: D-Glucose 1-phosphate => ADP-glucose. Reaction R00948. No gene is listed for this step.
Step 2: ADP-glucose => Amylose. ADP-glucose + Amylose <=> ADP + Amylose (R02421, EC 2.4.1.21). Catalysed by starch synthase: KM029_01630.
Step 3: Amylose <=> Starch (R02110, EC 2.4.1.18). Catalysed by 1,4-alpha-glucan branching enzyme: KM029_04040.
Step 4: Starch => Maltodextrin. Starch + n H2O <=> (n+1) Maltodextrin (R11261, EC 3.2.1.68). Catalysed by isoamylase: glgX (KM029_16090).
Step 5: Maltodextrin <=> 1-alpha-D-[(1->4)-alpha-D-Glucosyl](n-1)-alpha-D-glucopyranoside. Reaction R01824. No gene is listed for this step.
Step 6: 1-alpha-D-[(1->4)-alpha-D-Glucosyl](n-1)-alpha-D-glucopyranoside => alpha,alpha-Trehalose. Reaction R11256. No gene is listed for this step.

Further reactions
- UDP-glucose => Amylose. UDP-glucose + Amylose <=> UDP + Amylose (R00292, EC 2.4.1.11). Catalysed by glycogen synthase: KM029_01275.
- D-Glucose 1-phosphate => CDP-glucose. CTP + D-Glucose 1-phosphate <=> Diphosphate + CDP-glucose (R00956, EC 2.7.7.33). Catalysed by glucose-1-phosphate cytidylyltransferase: rfbF (KM029_05910).
- D-Glucose => D-Glucose 6-phosphate. ATP + D-Glucose <=> ADP + D-Glucose 6-phosphate (R00299, EC 2.7.1.2). Catalysed by glucokinase: KM029_04525, KM029_11320, KM029_11330.
- D-Glucose 6-phosphate <=> D-Fructose 6-phosphate (R00771, EC 5.3.1.9). Catalysed by glucose-6-phosphate isomerase: pgi (KM029_18950).
- UDP-glucose + D-Glucose 6-phosphate => alpha,alpha'-Trehalose 6-phosphate. UDP-glucose + alpha-D-Glucose 6-phosphate <=> UDP + alpha,alpha'-Trehalose 6-phosphate (R02737, EC 2.4.1.15). Catalysed by trehalose 6-phosphate synthase/phosphatase: KM029_13540.
- alpha,alpha'-Trehalose 6-phosphate => alpha,alpha-Trehalose. alpha,alpha'-Trehalose 6-phosphate + H2O <=> alpha,alpha-Trehalose + Orthophosphate (R02778, EC 3.1.3.12). Catalysed by trehalose 6-phosphate synthase/phosphatase: KM029_13540.
- Cellobiose => D-Glucose. Cellobiose + H2O <=> 2 D-Glucose (R00306, EC 3.2.1.21). Catalysed by beta-glucosidase: KM029_06830, KM029_18555, bglX (KM029_21150), bglX (KM029_22425), bglX (KM029_23005), KM029_23070, KM029_24025.
- Cellobiose => D-Glucose 1-phosphate + D-Glucose. Cellobiose + Orthophosphate <=> D-Glucose 1-phosphate + D-Glucose (R00952, EC 2.4.1.20). Catalysed by cellobiose phosphorylase: KM029_24015.
- Cellulose => Cellodextrin. Cellulose + H2O <=> Cellulose + Cellodextrin (R11307, EC 3.2.1.4). Catalysed by endoglucanase: KM029_05595, KM029_09835, KM029_18570, KM029_20705, KM029_22645, KM029_23325.
- Cellodextrin => Cellobiose + D-Glucose. Cellodextrin + (n-2) H2O <=> (n-2) D-Glucose + Cellobiose (R02887, EC 3.2.1.21). Catalysed by beta-glucosidase: KM029_06830, KM029_18555, bglX, KM029_23070, KM029_24025.
- Cellodextrin <=> Cellobiose (R11308, EC 3.2.1.4). Catalysed by endoglucanase: KM029_05595, KM029_09835, KM029_18570, KM029_20705, KM029_22645, KM029_23325.
- Starch => D-Glucose. Starch + H2O <=> D-Glucose + Starch (R01790, EC 3.2.1.3). Catalysed by glucan 1,4-alpha-glucosidase: KM029_09910.
- Starch <=> Dextrin + Maltose (R02112, EC 3.2.1.1). Catalysed by alpha-amylase: KM029_23220.
- Maltose => D-Glucose. Maltose + H2O <=> 2 D-Glucose (R00028, EC 3.2.1.20). Catalysed by alpha-glucosidase: KM029_05450, KM029_23420.
- Maltose => D-Glucose + Amylose. Amylose + n D-Glucose <=> n Maltose (R05196, EC 2.4.1.25). Catalysed by 4-alpha-glucanotransferase: KM029_02385.
- Dextrin => D-Glucose. Dextrin + H2O <=> D-Glucose + Dextrin (R01791, EC 3.2.1.3). Catalysed by glucan 1,4-alpha-glucosidase: KM029_09910.
- Maltodextrin => Maltose. Maltodextrin + H2O <=> Maltose (R11262, EC 3.2.1.1). Catalysed by alpha-amylase: KM029_23220.
- Sucrose => D-Glucose + D-Fructose. Sucrose + H2O <=> D-Fructose + D-Glucose (R00801, EC 3.2.1.20). Catalysed by alpha-glucosidase: KM029_05450, KM029_23420.
- beta-D-Glucoside => D-Glucose. beta-D-Glucoside + H2O <=> D-Glucose + ROH (R03527, EC 3.2.1.21). Catalysed by beta-glucosidase: KM029_06830, KM029_18555, bglX, KM029_23070, KM029_24025.

Modules complete in this genome
- Glycogen degradation, glycogen => glucose-6P (M00855)
